5-phospho-alpha-D-ribose 1-diphosphate biosynthesis in Acinetobacter celticus

Class: Metabolic intermediate biosynthesis. Proteins placed by automatic annotation (unreviewed entries).

Sub-pathway: 5-phospho-alpha-D-ribose 1-diphosphate from D-ribose 5-phosphate (route I)
Step 1 of 1: ribose-phosphate diphosphokinase (EC 2.7.6.1). Genes: prs (BBP83_04705, A0A1C3CYJ5)
  D-ribose 5-phosphate + ATP = 5-phospho-alpha-D-ribose 1-diphosphate + AMP + H(+) [RHEA:15609]
